Pathway: Alanine, aspartate and glutamate metabolism - Methanosarcina lacustris
KEGG pathway mls00250
Organism: Methanosarcina lacustris (Prokaryotes > Archaea > Methanobacteriota > Methanosarcina)
Genes are placed on KEGG's reference pathway by orthology. The organism may not use every step.
Class: Metabolism > Amino acid metabolism

## GABA (gamma-Aminobutyrate) shunt (module M00027, partly present)
1. L-Glutamate => 4-Aminobutanoate. Reaction R00261. No gene is listed for this step.
2. 4-Aminobutanoate <=> Succinate semialdehyde. 4-Aminobutanoate + 2-Oxoglutarate <=> Succinate semialdehyde + L-Glutamate (R01648, EC 2.6.1.19). Catalysed by 4-aminobutyrate aminotransferase: MSLAZ_1610.
3. Succinate semialdehyde => Succinate. Succinate semialdehyde + NAD+ + H2O <=> Succinate + NADH + H+ (R00713, EC 1.2.1.16). Catalysed by succinate-semialdehyde dehydrogenase / glutarate-semialdehyde dehydrogenase: MSLAZ_0674. Alternatively: Succinate semialdehyde + NADP+ + H2O <=> Succinate + NADPH + H+ (R00714, EC 1.2.1.16, 1.2.1.79). Catalysed by succinate-semialdehyde dehydrogenase / glutarate-semialdehyde dehydrogenase: MSLAZ_0674.

## Further reactions
  L-Glutamate <=> Ammonia + 2-Oxoglutarate. L-Glutamate + NADP+ + H2O <=> 2-Oxoglutarate + Ammonia + NADPH + H+ (R00248, EC 1.4.1.13). Catalysed by glutamate synthase (NADPH) small chain: MSLAZ_2462.
  L-Glutamine + 2-Oxoglutarate => L-Glutamate. 2 L-Glutamate + NADP+ <=> L-Glutamine + 2-Oxoglutarate + NADPH + H+ (R00114, EC 1.4.1.13). Catalysed by glutamate synthase (NADPH) small chain: MSLAZ_2462.
  L-Glutamate => L-Glutamine. ATP + L-Glutamate + Ammonia <=> ADP + Orthophosphate + L-Glutamine (R00253, EC 6.3.1.2). Catalysed by glutamine synthetase: MSLAZ_2015, MSLAZ_2763.
  L-Glutamine => Ammonia + L-Glutamate. L-Glutamine + H2O <=> L-Glutamate + Ammonia (R00256, EC 3.5.1.2, 6.3.5.5). Catalysed by carbamoyl-phosphate synthase large subunit: MSLAZ_1223; carbamoyl-phosphate synthase small subunit: MSLAZ_1224; phosphoribosylformylglycinamidine synthase subunit PurQ / glutaminase: MSLAZ_1971.
  L-Glutamine => Carbamoyl phosphate. 2 ATP + L-Glutamine + HCO3- + H2O <=> 2 ADP + Orthophosphate + L-Glutamate + Carbamoyl phosphate (R00575, EC 6.3.5.5). Catalysed by carbamoyl-phosphate synthase large subunit: MSLAZ_1223; carbamoyl-phosphate synthase small subunit: MSLAZ_1224.
  L-Glutamine => D-Glucosamine 6-phosphate. L-Glutamine + D-Fructose 6-phosphate <=> L-Glutamate + D-Glucosamine 6-phosphate (R00768, EC 2.6.1.16). Catalysed by glutamine---fructose-6-phosphate transaminase (isomerizing): MSLAZ_1274.
  L-Glutamine => 5-Phosphoribosylamine. 5-Phosphoribosylamine + Diphosphate + L-Glutamate <=> L-Glutamine + 5-Phospho-alpha-D-ribose 1-diphosphate + H2O (R01072, EC 2.4.2.14). Catalysed by amidophosphoribosyltransferase: MSLAZ_2396.
  Pyruvate => L-Alanine. L-Alanine + NAD+ + H2O <=> Pyruvate + Ammonia + NADH + H+ (R00396, EC 1.4.1.1). Catalysed by alanine dehydrogenase: MSLAZ_1568.
  L-Aspartate <=> Oxaloacetate. L-Aspartate + 2-Oxoglutarate <=> Oxaloacetate + L-Glutamate (R00355, EC 2.6.1.1). Catalysed by aspartate aminotransferase: MSLAZ_0968, MSLAZ_2046.
  L-Aspartate <=> L-Asparagine. ATP + L-Aspartate + L-Glutamine + H2O <=> AMP + Diphosphate + L-Asparagine + L-Glutamate (R00578, EC 6.3.5.4). Catalysed by asparagine synthase (glutamine-hydrolysing): MSLAZ_1969, MSLAZ_2999.
  L-Aspartate => N6-(1,2-Dicarboxyethyl)-AMP. GTP + IMP + L-Aspartate <=> GDP + Orthophosphate + N6-(1,2-Dicarboxyethyl)-AMP (R01135, EC 6.3.4.4). Catalysed by adenylosuccinate synthase: MSLAZ_2746.
  N6-(1,2-Dicarboxyethyl)-AMP => Fumarate. N6-(1,2-Dicarboxyethyl)-AMP <=> Fumarate + AMP (R01083, EC 4.3.2.2). Catalysed by adenylosuccinate lyase: MSLAZ_0574.
  L-Aspartate => N-Carbamoyl-L-aspartate. Carbamoyl phosphate + L-Aspartate <=> Orthophosphate + N-Carbamoyl-L-aspartate (R01397, EC 2.1.3.2). Catalysed by aspartate carbamoyltransferase catalytic subunit: MSLAZ_3050; aspartate carbamoyltransferase regulatory subunit: MSLAZ_3049.
  L-Aspartate => N-(L-Arginino)succinate. ATP + L-Citrulline + L-Aspartate <=> AMP + Diphosphate + N-(L-Arginino)succinate (R01954, EC 6.3.4.5). Catalysed by argininosuccinate synthase: MSLAZ_1222.
  N-(L-Arginino)succinate => Fumarate. N-(L-Arginino)succinate <=> Fumarate + L-Arginine (R01086, EC 4.3.2.1). Catalysed by argininosuccinate lyase: MSLAZ_1001.

## Compounds on the reference map, across all species
Ammonia; Pyruvate; L-Glutamate; 2-Oxoglutarate; Oxaloacetate; L-Alanine; Succinate; L-Aspartate; L-Glutamine; Fumarate; L-Asparagine; Citrate; Carbamoyl phosphate; Succinate semialdehyde; 4-Aminobutanoate; D-Glucosamine 6-phosphate; D-Aspartate; N-Carbamoyl-L-aspartate; 2-Oxoglutaramate; N-Acetyl-L-aspartate; 2-Oxosuccinamate; 5-Phosphoribosylamine; N-(L-Arginino)succinate; N6-(1,2-Dicarboxyethyl)-AMP; (S)-1-Pyrroline-5-carboxylate; N-Acetylaspartylglutamate; beta-Citryl-L-glutamate; N-Acetylaspartylglutamylglutamate

## Related pathways
  Glycolysis / Gluconeogenesis; Citrate cycle (TCA cycle); Arginine biosynthesis; Purine metabolism; Pyrimidine metabolism; Glycine, serine and threonine metabolism; Monobactam biosynthesis; Lysine biosynthesis; Arginine and proline metabolism; Histidine metabolism; beta-Alanine metabolism; D-Amino acid metabolism; Glutathione metabolism; Amino sugar and nucleotide sugar metabolism; Pyruvate metabolism; Glyoxylate and dicarboxylate metabolism; Butanoate metabolism; C5-Branched dibasic acid metabolism; Nicotinate and nicotinamide metabolism; Pantothenate and CoA biosynthesis; Porphyrin metabolism; Nitrogen metabolism
